Pathway: Bacterial invasion of epithelial cells - Pollicipes pollicipes (gooseneck barnacle)
KEGG pathway ppoi05100
Organism: Pollicipes pollicipes (gooseneck barnacle) (Eukaryotes > Animals > other Arthropods > Crustaceans)
Projected from a reference pathway through KEGG orthologs, so not all of it need apply to this organism.
Class: Human Diseases > Infectious disease: bacterial

Many pathogenic bacteria can invade phagocytic and non-phagocytic cells and colonize them intracellularly, then become disseminated to other cells. Invasive bacteria induce their own uptake by non-phagocytic host cells (e.g. epithelial cells) using two mechanisms referred to as zipper model and trigger model. Listeria, Staphylococcus, Streptococcus, and Yersinia are examples of bacteria that enter using the zipper model. These bacteria express proteins on their surfaces that interact with cellular receptors, initiating signalling cascades that result in close apposition of the cellular membrane around the entering bacteria. Shigella and Salmonella are the examples of bacteria entering cells using the trigger model. These bacteria use type III secretion systems to inject protein effectors that interact with the actin cytoskeleton.

Interactions and regulation (reference wiring, genes placed by orthology)
* 119105783 [CTNNB1] is linked to alpha-Cat and 119092367 [ARHGAP10] (relation type not given).
* 119092367 [ARHGAP10] activates 119096387 [ACTB_G1] group (119096387 [ACTB_G1], 119101380 [ACTB_G1], 119110446 [ACTB_G1], 119110447 [ACTB_G1], 119113764 [ACTB_G1], 119113851 [ACTB_G1], 119114250 [ACTB_G1]).
* 119098460 [SRC]/119098693 [SRC] activates Cortactin and 119098506 [PTK2]/119098934 [PTK2].
* Cortactin activates 119091750 [DNM1_3]/119091751 [DNM1_3]/119107517 [DNM1_3].
* 119096235 [ITGB1] group (119096235 [ITGB1], 119096353 [ITGB1], 119096700 [ITGB1], 119106191 [ITGB1], 119109900 [ITGB1], 119109901 [ITGB1], 119109902 [ITGB1]) activates Ilk.
* Pi3K21B group (Pi3K21B, Pi3K92E, 119096610 [PIK3CA_B_D], 119096930 [PIK3CA_B_D]) activates 119105826 [CDC42]/119114812 [CDC42].
* Arp2 group (Arp2, Arpc5, Arpc3A, Arpc2, 119098420 [ACTR3], 119099296 [ACTR3], 119089503 [ARPC4], 119089507 [ARPC4], 119098526 [ARPC1A_B], 119098698 [ARPC1A_B]) activates 119096387 [ACTB_G1] group.
* 119091742 [RHOA]/119096712 [RHOA]/119107669 [RHOA] activates 119096387 [ACTB_G1] group.
* 119099523 [VCL]/119111962 [VCL]/119113248 [VCL] activates 119096387 [ACTB_G1] group.

Genes
* 119096610: LOW QUALITY PROTEIN: phosphatidylinositol 4,5-bisphosphate 3-kinase catalytic subunit alpha isoform-like [K00922; EC 2.7.1.153]
* 119096930: phosphatidylinositol 4,5-bisphosphate 3-kinase catalytic subunit alpha isoform-like isoform X1 [K00922; EC 2.7.1.153]
* Pi3K92E (119106305): phosphatidylinositol 4,5-bisphosphate 3-kinase catalytic subunit beta isoform-like [K00922; EC 2.7.1.153]
* 119091750: dynamin-like [K01528; EC 3.6.5.5]
* 119091751: dynamin-like [K01528; EC 3.6.5.5]
* 119107517: dynamin-like [K01528; EC 3.6.5.5]
* 119105783: armadillo segment polarity protein-like isoform X1 [K02105]
* Pi3K21B (119110593): phosphoinositide-3-kinase regulatory subunit alpha/beta/delta [K02649]
* 119095453: ras-related C3 botulinum toxin substrate 1 isoform X1 [K04392]
* 119110285: ras-related C3 botulinum toxin substrate 1-like isoform X1 [K04392]
* 119110287: ras-related C3 botulinum toxin substrate 1-like [K04392]
* 119113787: ras-related C3 botulinum toxin substrate 2 isoform X1 [K04392]
* 119105826: cdc42 homolog isoform X1 [K04393]
* 119114812: cdc42 homolog [K04393]
* 119097491: adapter molecule Crk-like [K04438]
* 119110891: adapter molecule Crk-like [K04438]
* 119091742: ras-like GTP-binding protein Rho1 [K04513]
* 119096712: rho-related GTP-binding protein RhoA-A-like [K04513]
* 119107669: ras-like GTP-binding protein Rho1 [K04513]
* 119111038: clathrin heavy chain 1-like isoform X1 [K04646]
* 119111751: clathrin heavy chain 1-like isoform X1 [K04646]
* 119102666: E3 ubiquitin-protein ligase CBL-B-B-like [K04707; EC 2.3.2.27]
* 119102748: E3 ubiquitin-protein ligase CBL-B-B-like [K04707; EC 2.3.2.27]
* alpha-Cat (119111921): catenin alpha-like isoform X1 [K05691]
* 119096387: actin, muscle [K05692]
* 119101380: actin-85C-like [K05692]
* 119110446: actin, muscle [K05692]
* 119110447: actin, muscle-type A2-like [K05692]
* 119113764: actin, clone 403 [K05692]
* 119113851: actin, clone 403 [K05692]
* 119114250: actin, clone 403 [K05692]
* 119099523: vinculin-like isoform X1 [K05700]
* 119111962: LOW QUALITY PROTEIN: vinculin-like [K05700]
* 119113248: vinculin-like [K05700]
* 119098460: tyrosine-protein kinase Src64B-like isoform X1 [K05704; EC 2.7.10.2]
* 119098693: tyrosine-protein kinase Src64B-like isoform X1 [K05704; EC 2.7.10.2]
* 119096235: integrin beta-PS-like isoform X1 [K05719]
* 119096353: integrin beta-PS-like isoform X1 [K05719]
* 119096700: integrin beta pat-3-like [K05719]
* 119106191: uncharacterized protein LOC119106191 [K05719]
* 119109900: integrin beta-PS-like [K05719]
* 119109901: integrin beta-PS-like [K05719]
* 119109902: integrin beta-PS-like [K05719]
* 119098506: focal adhesion kinase 1-like isoform X1 [K05725; EC 2.7.10.2]
* 119098934: focal adhesion kinase 1-like [K05725; EC 2.7.10.2]
* Arpc5 (119093120): actin-related protein 2/3 complex subunit 5-C-like [K05754]
* 119089503: actin-related protein 2/3 complex subunit 4 isoform X1 [K05755]
* 119089507: actin-related protein 2/3 complex subunit 4 isoform X1 [K05755]
* Arpc3A (119099434): actin-related protein 2/3 complex subunit 3-like [K05756]
* 119098526: LOW QUALITY PROTEIN: actin-related protein 2/3 complex subunit 1A-like [K05757]
* 119098698: actin-related protein 2/3 complex subunit 1A-like [K05757]
* Arpc2 (119110295): actin-related protein 2/3 complex subunit 2-like [K05758]
* Cortactin (119107131): src substrate protein p85-like [K06106]
* Ilk (119091720): integrin-linked protein kinase homolog pat-4-like [K06272; EC 2.7.11.1]
* 119091806: caveolin-3-like [K06278]
* 119098909: caveolin-3-like [K12959]
* 119099191: caveolin-3-like [K12959]
* 119111867: mitotic spindle assembly checkpoint protein MAD2B [K13728]
* 119092367: Rho GTPase-activating protein 10 [K13736]
* 119091678: LOW QUALITY PROTEIN: septin-2-like [K16939]
* 119091696: septin-2-like isoform X1 [K16939]
* Septin1 (119109605): septin-2-like [K16942]
* Arp2 (119099897): actin-related protein 2 [K17260]
* 119098420: LOW QUALITY PROTEIN: actin-related protein 3-like [K18584]
* 119099296: LOW QUALITY PROTEIN: actin-related protein 3-like [K18584]
